Glycerophospholipid metabolism in Geobacillus subterraneus

Class: Membrane lipid metabolism. Proteins placed by automatic annotation (unreviewed entries).

Member: glycerol-3-phosphate dehydrogenase [NAD(P)(+)] (EC 1.1.1.94); glycerol-3-phosphate dehydrogenase (NAD(+)) (EC 1.1.1.8). Genes: gpsA (GsuE55_06450, A0A679FHN5)
  sn-glycerol 3-phosphate + NAD(+) = dihydroxyacetone phosphate + NADH + H(+) [RHEA:11092]
  sn-glycerol 3-phosphate + NADP(+) = dihydroxyacetone phosphate + NADPH + H(+) [RHEA:11096]
Member: heptaprenylglyceryl phosphate synthase (EC 2.5.1.n9). Genes: pcrB (GsuE55_31660, A0A679FQI2)
  sn-glycerol 1-phosphate + all-trans-heptaprenyl diphosphate = 3-heptaprenyl-sn-glycero-1-phosphate + diphosphate [RHEA:33495]
